Nitrate reduction (assimilation) in Caballeronia arationis

Class: Nitrogen metabolism. Proteins placed by automatic annotation (unreviewed entries).

Other members. Genes: SAMN05446927_6745 (A0A7Z7IDG5)
